Redox homeostasis > ascorbate-based redox regulation > ascorbate metabolism > L-galactose biosynthesis pathway > phosphomannomutase (PMM)
Acer truncatum, MapMan bin assignment (PLAZA 5.0)

Identifier: 10.5.6.1.2
Parent bin: Redox homeostasis > ascorbate-based redox regulation > ascorbate metabolism > L-galactose biosynthesis pathway

Genes assigned to this bin (1):
- Atru.chr5.444
